MapMan bin: DNA damage response > nucleotide excision repair (NER) > global genome nucleotide excision repair (GG-NER) > DNA repair protein (XPC)
Species: Chara braunii
Database: MapMan bin assignment (PLAZA 5.0)
Identifier: 14.6.1.2
Parent bin: DNA damage response > nucleotide excision repair (NER) > global genome nucleotide excision repair (GG-NER)

Genes assigned to this bin (1):
- CBR_g3816
